S-adenosyl-L-methionine cycle

Organism: Cicer arietinum
Source: Plant Reactome R-CAR-1119501; GO: L-methionine cycle (GO:0033353)

Inferred computationally, by protein orthology, from the curated rice pathway; names of forms and residue numbers follow that pathway's proteins.

Part of: Amino acid metabolism

Steps in order:

Step 1: 5-methyltetrahydropteroyltriglutamate--homocysteine S-methyltransferase
Equation: LHCYS + 5-methyltetrahydropteroyltri-L-glutamate -> L-Met + tetrahydropteroyltri-L-glutamate
Compartment: cytosol
Catalyst: Homologues of 5-methyltetrahydropteroyltriglutamate--homocysteine methyltransferase (LOC_OS12G42876.1), 5-methyltetrahydropteroyltriglutamate-homocysteine S-methyltransferase activity (EC 2.1.1.14)
Where:
  LHCYS = L-homocysteine
  5-methyltetrahydropteroyltri-L-glutamate = 5-methyltetrahydropteroyltri-L-glutamic acid
  L-Met = L-methionine zwitterion
  tetrahydropteroyltri-L-glutamate = tetrahydropteroyltri-L-glutamic acid
  Homologues of 5-methyltetrahydropteroyltriglutamate--homocysteine methyltransferase (LOC_OS12G42876.1) = any of Ca_07566, Ca_20936, Ca_08214
Follows, from another pathway: cystathionine beta-lyase (in Methionine biosynthesis II)
Followed by: step 2

Step 2: Methionine adenosyltransferase
Equation: L-Met + ATP + H2O -> AdoMet + Pi + PPi
Compartment: cytosol
Catalyst: Homologues of S-adenosylmethionine synthetase (LOC_OS05G04510.1), methionine adenosyltransferase activity (EC 2.5.1.6)
Where:
  AdoMet = S-adenosyl-L-methionine zwitterion
  Homologues of S-adenosylmethionine synthetase (LOC_OS05G04510.1) = any of Ca_18595, Ca_01035, Ca_03068
Leads on, in another pathway, to: 1-aminocyclopropane-1-carboxylate synthase (in Methionine salvage pathway)

Participating genes (6): Ca_01035, Ca_03068, Ca_07566, Ca_08214, Ca_18595, Ca_20936